Organism: Lactuca sativa
Source: MapMan bin assignment (PLAZA 5.0)

Genes assigned to this bin (1):
- Lsat_1_v5_gn_6_28620

MapMan bin: Protein biosynthesis > ribosome biogenesis > small ribosomal subunit (SSU) > SSU processome > pre-40S ribosomal subunit nuclear assembly > UtpB module > assembly factor (UTP12)
Identifier: 17.1.3.2.1.3.3
Parent bin: Protein biosynthesis > ribosome biogenesis > small ribosomal subunit (SSU) > SSU processome > pre-40S ribosomal subunit nuclear assembly > UtpB module
